Organism: Algoriphagus sanaruensis. Proteins placed by automatic annotation (unreviewed entries).

Sub-pathway: FMN from riboflavin (ATP route)
Step 1 of 1: riboflavin kinase (EC 2.7.1.26); FAD synthase (EC 2.7.7.2). Genes: AO498_11370 (A0A142EPI1)
  riboflavin + ATP = FMN + ADP + H(+) [RHEA:14357]
  FMN + ATP + H(+) = FAD + diphosphate [RHEA:17237]

Pathway: FMN biosynthesis (cofactor biosynthesis) in Algoriphagus sanaruensis.
